# Riboflavin metabolism - Mangrovimonas sp. YM274
KEGG pathway mang00740
Organism: Mangrovimonas sp. YM274 (Prokaryotes > Bacteria > Bacteroidota > Mangrovimonas)
The steps and any description are KEGG's general ones. This genome's genes are matched to them by orthology.
Class: Metabolism > Metabolism of cofactors and vitamins

## Riboflavin biosynthesis, plants and bacteria, GTP => riboflavin/FMN/FAD (module M00125, partly present)
1. GTP => 2,5-Diamino-6-(5-phospho-D-ribosylamino)pyrimidin-4(3H)-one. GTP + 4 H2O <=> Formate + 2,5-Diamino-6-(5-phospho-D-ribosylamino)pyrimidin-4(3H)-one + 2 Orthophosphate (R00425, EC 3.5.4.25). Catalysed by 3,4-dihydroxy 2-butanone 4-phosphate synthase / GTP cyclohydrolase II: ribB (RBH95_07545).
2. 2,5-Diamino-6-(5-phospho-D-ribosylamino)pyrimidin-4(3H)-one => 5-Amino-6-(5'-phosphoribosylamino)uracil. 2,5-Diamino-6-(5-phospho-D-ribosylamino)pyrimidin-4(3H)-one + H2O <=> 5-Amino-6-(5'-phosphoribosylamino)uracil + Ammonia (R03459, EC 3.5.4.26). Catalysed by diaminohydroxyphosphoribosylaminopyrimidine deaminase / 5-amino-6-(5-phosphoribosylamino)uracil reductase: ribD (RBH95_10740).
3. 5-Amino-6-(5'-phosphoribosylamino)uracil => 5-Amino-6-(5'-phospho-D-ribitylamino)uracil. 5-Amino-6-(5'-phospho-D-ribitylamino)uracil + NADP+ <=> 5-Amino-6-(5'-phosphoribosylamino)uracil + NADPH + H+ (R03458, EC 1.1.1.193). Catalysed by diaminohydroxyphosphoribosylaminopyrimidine deaminase / 5-amino-6-(5-phosphoribosylamino)uracil reductase: ribD.
4. 5-Amino-6-(5'-phospho-D-ribitylamino)uracil => 5-Amino-6-(1-D-ribitylamino)uracil. Reaction R07280. No gene is listed for this step.
5. New starting compound: D-Ribulose 5-phosphate => L-3,4-Dihydroxybutan-2-one 4-phosphate. D-Ribulose 5-phosphate <=> L-3,4-Dihydroxybutan-2-one 4-phosphate + Formate (R07281, EC 4.1.99.12). Catalysed by 3,4-dihydroxy 2-butanone 4-phosphate synthase / GTP cyclohydrolase II: ribB.
6. 5-Amino-6-(1-D-ribitylamino)uracil + L-3,4-Dihydroxybutan-2-one 4-phosphate => 6,7-Dimethyl-8-(D-ribityl)lumazine. 5-Amino-6-(1-D-ribitylamino)uracil + L-3,4-Dihydroxybutan-2-one 4-phosphate <=> 6,7-Dimethyl-8-(D-ribityl)lumazine + 2 H2O + Orthophosphate (R04457, EC 2.5.1.78). Catalysed by 6,7-dimethyl-8-ribityllumazine synthase: ribH (RBH95_11690).
7. 6,7-Dimethyl-8-(D-ribityl)lumazine => Riboflavin. 2 6,7-Dimethyl-8-(D-ribityl)lumazine <=> Riboflavin + 5-Amino-6-(1-D-ribitylamino)uracil (R00066, EC 2.5.1.9). Catalysed by riboflavin synthase: RBH95_01645.
8. Riboflavin => FMN. ATP + Riboflavin <=> ADP + FMN (R00549, EC 2.7.1.26). Catalysed by riboflavin kinase / FMN adenylyltransferase: RBH95_16310.
9. FMN => FAD. ATP + FMN <=> Diphosphate + FAD (R00161, EC 2.7.7.2). Catalysed by riboflavin kinase / FMN adenylyltransferase: RBH95_16310.

## Further reactions
* FMN => Reduced FMN. Reduced FMN + NADP+ <=> FMN + NADPH + H+ (R05706, EC 1.5.1.38). Catalysed by FMN reductase: RBH95_13370.
